Organism: Streptosporangium saharense. Proteins placed by automatic annotation (unreviewed entries).

Other members. Genes: FHS44_000228 (A0A7W7VK05)

Pathway: acetoin degradation (ketone degradation) in Streptosporangium saharense.
